Organism: Micromonospora avicenniae. Proteins placed by automatic annotation (unreviewed entries).

Sub-pathway: L-serine from 3-phospho-D-glycerate
Step 1 of 3: phosphoglycerate dehydrogenase (EC 1.1.1.95); 2-oxoglutarate reductase (EC 1.1.1.399). Genes: SAMN05444858_106167 (A0A1N6Y6R3)
  (2R)-3-phosphoglycerate + NAD(+) = 3-phosphooxypyruvate + NADH + H(+) [RHEA:12641]
  (R)-2-hydroxyglutarate + NAD(+) = 2-oxoglutarate + NADH + H(+) [RHEA:49612]
Step 2 of 3: phosphoserine transaminase (EC 2.6.1.52). Genes: SAMN05444858_107192 (A0A1N6Z5Y3)
  O-phospho-L-serine + 2-oxoglutarate = 3-phosphooxypyruvate + L-glutamate [RHEA:14329]
  4-(phosphooxy)-L-threonine + 2-oxoglutarate = (R)-3-hydroxy-2-oxo-4-phosphooxybutanoate + L-glutamate [RHEA:16573]

Pathway: L-serine biosynthesis (amino-acid biosynthesis) in Micromonospora avicenniae.
